One subsystem of EMBL GEMs Cryptosporangium aurantiacum DSM 46144, a genome-scale metabolic model of Cryptosporangium aurantiacum DSM 46144: 3 reactions and 4 genes.
The model file names no subsystems; reactions are grouped by the subsystem or pathway that their identifiers have in BiGG, VMH, KEGG or MetaCyc, so a group may be only a fragment of its pathway.

- D-Fructose 1-phosphate <-> Dihydroxyacetone phosphate + D-Glyceraldehyde in the cytosol. D Fructose 1 phosphate D glyceraldehyde 3 phosphate lyase (EC 4.1.2.13), encoded by WP_073252336.1 or WP_073260861.1.
- H+ [extracellular space] + L-Rhamnose [extracellular space] -> H+ [cytosol] + L-Rhamnose [cytosol]. L-rhamnose transport via proton symport, no gene assigned.
- NAD+ + D-Sorbitol -> D-Fructose + H+ + NADH in the cytosol. D sorbitol dehydrogenase  D fructose producing (EC 1.1.1.15), encoded by WP_073259546.1 or WP_073265290.1.

Genes: WP_073252336.1, WP_073260861.1, WP_073259546.1, WP_073265290.1

Subsystem: Fructose and mannose metabolism